Glycerophospholipid metabolism in Lachnospira eligens ATCC 27750

Class: Membrane lipid metabolism. Proteins placed by automatic annotation (unreviewed entries).

Member: glycerol-3-phosphate dehydrogenase [NAD(P)(+)] (EC 1.1.1.94); glycerol-3-phosphate dehydrogenase (NAD(+)) (EC 1.1.1.8). Genes: gpsA (EUBELI_01038, C4Z0C6)
  sn-glycerol 3-phosphate + NAD(+) = dihydroxyacetone phosphate + NADH + H(+) [RHEA:11092]
  sn-glycerol 3-phosphate + NADP(+) = dihydroxyacetone phosphate + NADPH + H(+) [RHEA:11096]
